Protein biosynthesis > ribosome biogenesis > large ribosomal subunit (LSU) > LSU proteome > component RPL17
Setaria italica, MapMan bin assignment (PLAZA 5.0)

Identifier: 17.1.2.1.17
Parent bin: Protein biosynthesis > ribosome biogenesis > large ribosomal subunit (LSU) > LSU proteome

Genes assigned to this bin (5):
Seita.8G022000, Seita.6G112100, Seita.7G314300, Seita.5G119300, Seita.6G222100
